Pathway: Homologous recombination - Dyadobacter sandarakinus
KEGG pathway dsn03440
Organism: Dyadobacter sandarakinus (Prokaryotes > Bacteria > Bacteroidota > Dyadobacter)
Genes are placed on KEGG's reference pathway by orthology. The organism may not use every step.
Only part of this genome's gene assignments is listed here.
Class: Genetic Information Processing > Replication and repair

Genes
HWI92_05720: polyribonucleotide nucleotidyltransferase [K00962; EC 2.7.7.8]
ruvC (HWI92_08630): crossover junction endodeoxyribonuclease RuvC [K01159; EC 3.1.21.10]
HWI92_01950: AAA family ATPase [K02314; EC 5.6.2.3]
dnaB (HWI92_05645): replicative DNA helicase [K02314; EC 5.6.2.3]
HWI92_21120: DNA primase [K02316; EC 2.7.7.101]
polA (HWI92_05540): DNA polymerase I [K02335; EC 2.7.7.7]
dnaE (HWI92_03060): DNA polymerase III subunit alpha [K02337; EC 2.7.7.7]
HWI92_13390: DNA polymerase III subunit alpha [K02337; EC 2.7.7.7]
dnaN (HWI92_19460): DNA polymerase III subunit beta [K02338; EC 2.7.7.7]
holA (HWI92_05685): DNA polymerase III subunit delta [K02340; EC 2.7.7.7]
HWI92_21700: DNA polymerase III subunit delta [K02341; EC 2.7.7.7]
HWI92_12260: 3'-5' exonuclease [K02342; EC 2.7.7.7]
HWI92_18325: 3'-5' exonuclease [K02342; EC 2.7.7.7]
HWI92_13335: DNA polymerase III subunit gamma\/tau [K02343; EC 2.7.7.7]
HWI92_17015: DNA topoisomerase 3 [K03169; EC 5.6.2.1]
sbcD (HWI92_20445): DNA repair protein SbcD/Mre11 [K03547]
ruvB (HWI92_19635): Holliday junction branch migration DNA helicase RuvB [K03551; EC 5.6.2.4]
recA (HWI92_00030): recombination protein RecA [K03553]
recO (HWI92_17670): DNA repair protein RecO (recombination protein O) [K03584]
recF (HWI92_18395): DNA replication and repair protein RecF [K03629]
recN (HWI92_11950): DNA repair protein RecN (Recombination protein N) [K03631]
HWI92_11310: DEAD\/DEAH box helicase [K03654; EC 5.6.2.4]
recQ (HWI92_18435): DNA helicase RecQ [K03654; EC 5.6.2.4]
HWI92_19135: RecQ family ATP-dependent DNA helicase [K03654; EC 5.6.2.4]
recQ (HWI92_20005): DNA helicase RecQ [K03654; EC 5.6.2.4]
recG (HWI92_13495): ATP-dependent DNA helicase RecG [K03655; EC 5.6.2.4]
HWI92_08055: ATP-dependent helicase [K03657; EC 5.6.2.4]
HWI92_19170: UvrD-helicase domain-containing protein [K03657; EC 5.6.2.4]
priA (HWI92_21075): primosomal protein N' [K04066; EC 5.6.2.4]
recR (HWI92_23215): recombination protein RecR [K06187]
recJ (HWI92_17655): single-stranded-DNA-specific exonuclease [K07462; EC 3.1.-.-]
